# Caffeine metabolism - Battus philenor (pipe-vine swallowtail)
KEGG pathway bphi00232
Organism: Battus philenor (pipe-vine swallowtail) (Eukaryotes > Animals > Insects > Lepidoptera)
Genes are placed on KEGG's reference pathway by orthology. The organism may not use every step.
Class: Metabolism > Biosynthesis of other secondary metabolites

[Reactions]
1-Methylxanthine => 1-Methyluric acid. 1-Methylxanthine + H2O + Oxygen <=> 1-Methyluric acid + Hydrogen peroxide (R07942, EC 1.17.3.2). Catalysed by xanthine dehydrogenase/oxidase: 137925588, 137928575, 137928618, 137928628, 137931205, 137932621, ry (137932635).
1,3,7-Trimethyluric acid => 3,6,8-Trimethylallantoin. 1,3,7-Trimethyluric acid + Oxygen + 2 H2O <=> 3,6,8-Trimethylallantoin + CO2 + Hydrogen peroxide (R07981, EC 1.7.3.3). Catalysed by urate oxidase: Uro (137922084).
1,7-Dimethylxanthine => 1,7-Dimethyluric acid. 1,7-Dimethylxanthine + Oxygen + H2O <=> 1,7-Dimethyluric acid + Hydrogen peroxide (R07977, EC 1.17.3.2). Catalysed by xanthine dehydrogenase/oxidase: 137925588, 137928575, 137928618, 137928628, 137931205, 137932621, ry.
Theobromine => 3,7-Dimethyluric acid. Theobromine + H2O + Oxygen <=> 3,7-Dimethyluric acid + Hydrogen peroxide (R07978, EC 1.17.3.2). Catalysed by xanthine dehydrogenase/oxidase: 137925588, 137928575, 137928618, 137928628, 137931205, 137932621, ry.
7-Methylxanthine => 7-Methyluric acid. 7-Methylxanthine + Oxygen + H2O <=> 7-Methyluric acid + Hydrogen peroxide (R07979, EC 1.17.3.2). Catalysed by xanthine dehydrogenase/oxidase: 137925588, 137928575, 137928618, 137928628, 137931205, 137932621, ry.
